Cell wall organisation > pectin > homogalacturonan > biosynthesis > GAUT1:GAUT7 galacturonosyltransferase heterodimer > component GAUT1
Tripterygium wilfordii, MapMan bin assignment (PLAZA 5.0)

Identifier: 21.3.1.1.1.1
Parent bin: Cell wall organisation > pectin > homogalacturonan > biosynthesis > GAUT1:GAUT7 galacturonosyltransferase heterodimer

Genes assigned to this bin (1):
- TWI59G0960
